Vegetative structure development

Organism: Oryza punctata
Source: Plant Reactome R-OPU-9031670; GO: developmental vegetative growth (GO:0080186)

Inferred computationally, by protein orthology, from the curated rice pathway; names of forms and residue numbers follow that pathway's proteins.

Part of: Growth and developmental processes
Contains the pathways:
- Regulation of leaf development
- Root structure development

Participating genes (sub-pathways included) (35): GATB, OPUNC01G08500, OPUNC01G09450, OPUNC01G15280, OPUNC01G30260, OPUNC01G34540, OPUNC01G35140, OPUNC01G36600, OPUNC01G39010, OPUNC01G39160, OPUNC01G39220, OPUNC01G40990, OPUNC02G01080, OPUNC02G18040, OPUNC02G18710, OPUNC02G32470, OPUNC03G12710, OPUNC03G13650, OPUNC03G23710, OPUNC03G30900, OPUNC03G38650, OPUNC04G15210, OPUNC05G03280, OPUNC05G13110, OPUNC05G25570, OPUNC06G00460, OPUNC06G03450, OPUNC06G05070, OPUNC06G05620, OPUNC07G06700, OPUNC08G03050, OPUNC09G08260, OPUNC09G13070, OPUNC10G08030, OPUNC10G18130